# Tyrosine metabolism - Methanoculleus submarinus
KEGG pathway msum00350
Organism: Methanoculleus submarinus (Prokaryotes > Archaea > Methanobacteriota > Methanoculleus)
Derived from the reference map by orthology, which does not show that the pathway is active here.
Class: Metabolism > Amino acid metabolism

[Reactions]
  L-Tyrosine <=> 3-(4-Hydroxyphenyl)pyruvate. L-Tyrosine + 2-Oxoglutarate <=> 3-(4-Hydroxyphenyl)pyruvate + L-Glutamate (R00734, EC 2.6.1.1, 2.6.1.9). Catalysed by aspartate aminotransferase: OH143_01740, OH143_07085; histidinol-phosphate aminotransferase: hisC (OH143_03765).
  L-Tyrosine => Tyramine. L-Tyrosine <=> Tyramine + CO2 (R00736, EC 4.1.1.25). Catalysed by tyrosine decarboxylase / aspartate 1-decarboxylase: mfnA (OH143_03490).

[Compounds on the reference map, across all species]
Pyruvate; Succinate; L-Tyrosine; Fumarate; Phenol; Acetoacetate; Succinate semialdehyde; 3,4-Dihydroxy-L-phenylalanine; Tyramine; Hydroquinone; Homogentisate; L-Noradrenaline; 2,5-Dihydroxybenzoate; 4-Hydroxyphenylacetate; L-Adrenaline; 4-Coumarate; Dopaquinone; 4-Maleylacetoacetate; 3,5-Diiodo-L-tyrosine; 4-Fumarylacetoacetate; 3,4-Dihydroxyphenylacetate; 3-(4-Hydroxyphenyl)pyruvate; Maleic acid; L-Dopachrome; Thyroxine; Rosmarinate; Maleylpyruvate; N-Methyltyramine; Triiodothyronine; 3-Fumarylpyruvate; 3-Iodo-L-tyrosine; 2-Oxohept-3-enedioate; 4-Chlorophenylacetate; Dopamine; 4-Hydroxyphenylacetaldehyde; (R)-3-(4-Hydroxyphenyl)lactate; 3,4-Dihydroxyphenylacetaldehyde; 3-(3,4-Dihydroxyphenyl)pyruvate; 5-Carboxy-2-oxohept-3-enedioate; 5,6-Dihydroxyindole-2-carboxylate; 5-Carboxymethyl-2-hydroxymuconate; 3-Amino-3-(4-hydroxyphenyl)propanoate; 2-Hydroxy-5-carboxymethylmuconate semialdehyde; 4-(L-Alanin-3-yl)-2-hydroxy-cis,cis-muconate 6-semialdehyde; 5-(L-Alanin-3-yl)-2-hydroxy-cis,cis-muconate 6-semialdehyde; 4-Hydroxyphenylacetyl-CoA; 2-Hydroxy-3-(4-hydroxyphenyl)propenoate; 3,4-Dihydroxyphenylethyleneglycol; 3,4-Dihydroxymandelaldehyde; 5,6-Dihydroxyindole; Indole-5,6-quinone; 3,4-Dihydroxymandelate; 3-Methoxy-4-hydroxyphenylacetaldehyde; Homovanillate; 3-Methoxy-4-hydroxyphenylglycolaldehyde; 3-Methoxy-4-hydroxymandelate; Gentisate aldehyde; 3-Methoxytyramine; L-Metanephrine; L-Normetanephrine; 3-Hydroxyphenylacetate; 3-Methoxy-4-hydroxyphenylethyleneglycol; 4-Hydroxyphenylacetylglutamic acid; p-Hydroxyphenylacetylglycine; 2-Hydroxyhepta-2,4-dienedioate; 2-Carboxy-2,3-dihydro-5,6-dihydroxyindole; 4-Hydroxyphenylethanol; Salidroside; Stizolobate; Stizolobinate; Hordenine; 2,4-Dihydroxyhept-2-enedioate; 3,4-Dihydroxyphenylpropanoate; Cysteinyldopa; Phaeomelanin; Eumelanin; 5,6-Indolequinone-2-carboxylic acid; (R)-3-(3,4-Dihydroxyphenyl)lactate

[Related pathways]
  Citrate cycle (TCA cycle); Phenylalanine metabolism; Phenylalanine, tyrosine and tryptophan biosynthesis; Pyruvate metabolism; Butanoate metabolism
